MapMan bin: Cell cycle organisation > germline development > male germ cell division > regulatory factor (DUO3)
Species: Digitaria exilis
Database: MapMan bin assignment (PLAZA 5.0)
Identifier: 13.7.1.3
Parent bin: Cell cycle organisation > germline development > male germ cell division

Genes assigned to this bin (2):
- Dexi4B01G0007020
- Dexi4A01G0006690
